Pathway: Sphingolipid metabolism - Kosmotoga pacifica
KEGG pathway kpf00600
Organism: Kosmotoga pacifica (Prokaryotes > Bacteria > Thermotogota > Kosmotoga)
Genes are placed on KEGG's reference pathway by orthology. The organism may not use every step.
Class: Metabolism > Lipid metabolism

Reactions
- 3-Dehydrosphinganine => Oxidized ceramide. 3-Dehydrosphinganine + Acyl-CoA <=> Oxidized ceramide + CoA (R13552, EC 2.3.1.-). Catalysed by bacterial ceramide synthase: IX53_05945.
- Digalactosylceramide => Galactosylceramide. Digalactosylceramide + H2O <=> Galactosylceramide + D-Galactose (R04019, EC 3.2.1.22). Catalysed by alpha-galactosidase: IX53_05300.
- Lactosylceramide => Glucosylceramide. Lactosylceramide + H2O <=> Glucosylceramide + D-Galactose (R03355, EC 3.2.1.23). Catalysed by beta-galactosidase: IX53_01110.
- alpha-D-Galactosyl-(1->4)-beta-D-galactosyl-(1->4)-beta-D-glucosyl-(1<->1)-ceramide => Lactosylceramide. alpha-D-Galactosyl-(1->4)-beta-D-galactosyl-(1->4)-beta-D-glucosyl-(1<->1)-ceramide + H2O <=> D-Galactose + Lactosylceramide (R03618, EC 3.2.1.22). Catalysed by alpha-galactosidase: IX53_05300.
